Adherens junction - Mirounga leonina (Southern elephant seal)
KEGG pathway mlx04520
Organism: Mirounga leonina (Southern elephant seal) (Eukaryotes > Animals > Mammals > Carnivora)
The steps and any description are KEGG's general ones. This genome's genes are matched to them by orthology.
Class: Cellular Processes > Cellular community - eukaryotes

Cell-cell adherens junctions (AJs), the most common type of intercellular adhesions, are important for maintaining tissue architecture and cell polarity and can limit cell movement and proliferation. At AJs, E-cadherin serves as an essential cell adhesion molecules (CAMs). The cytoplasmic tail binds beta-catenin, which in turn binds alpha-catenin. Alpha-catenin is associated with F-actin bundles directly and indirectly. The integrity of the cadherin-catenin complex is negatively regulated by phosphorylation of beta-catenin by receptor tyrosine kinases (RTKs) and cytoplasmic tyrosine kinases (Fer, Fyn, Yes, and Src), which leads to dissociation of the cadherin-catenin complex. Integrity of this complex is positively regulated by beta -catenin phosphorylation by casein kinase II, and dephosphorylation by protein tyrosine phosphatases. Changes in the phosphorylation state of beta-catenin affect cell-cell adhesion, cell migration and the level of signaling beta-catenin. Wnt signaling acts as a positive regulator of beta-catenin by inhibiting beta-catenin degradation, which stabilizes beta-catenin, and causes its accumulation. Cadherin may acts as a negative regulator of signaling beta-catenin as it binds beta-catenin at the cell surface and thereby sequesters it from the nucleus. Nectins also function as CAMs at AJs, but are more highly concentrated at AJs than E-cadherin. Nectins transduce signals through Cdc42 and Rac, which reorganize the actin cytoskeleton, regulate the formation of AJs, and strengthen cell-cell adhesion.

## Interactions and regulation (reference wiring, genes placed by orthology)
- Key: -> activation, -| inhibition, => induced expression, =| repressed expression, --- binding, -+- dissociation, ..> indirect effect, -/- lost interaction, ... state change.
- NECTIN1 group (NECTIN1, NECTIN2, NECTIN3, NECTIN4) --- NECTIN1 group
- NECTIN1 group -> PARD3
- NECTIN1 group ..> SRC
- SRC -> FARP2 (phosphorylation)
- SRC ..> RAC1 group (RAC1, RAC2, RAC3, 118018155 [RAC1])
- FARP2 -> CDC42/118004774 [CDC42]/118011345 [CDC42]
- CDC42/118004774 [CDC42]/118011345 [CDC42] -> WASL; WAS; IQGAP1
- CDC42/118004774 [CDC42]/118011345 [CDC42] ..> RAC1 group
- WASL -> ACTB/ACTG1
- ACTB/ACTG1 --- ACTN1/ACTN4; VCL; TJP1; CTNNA2 group (CTNNA2, CTNNA1, 118017833 [CTNNA], 118018595 [CTNNA])
- ACTN1/ACTN4 --- LMO7; SSX2IP
- LMO7 --- 118001767 [AF6]/118001899 [AF6]
- 118001767 [AF6]/118001899 [AF6] --- NECTIN1 group
- 118001767 [AF6]/118001899 [AF6] -> ACTB/ACTG1
- SSX2IP --- 118001767 [AF6]/118001899 [AF6]
- CTNNA2 group --- ACTN1/ACTN4; VCL; CTNNB1
- VCL --- SORBS1
- SORBS1 --- 118001767 [AF6]/118001899 [AF6]
- WAS -> ACTB/ACTG1
- IQGAP1 -> ACTB/ACTG1
- RAC1 group -> IQGAP1; the complex of WASF2/WASF1/WASF3 + BAIAP2
- the complex of WASF2/WASF1/WASF3 + BAIAP2 -> ACTB/ACTG1
- CTNND1 -> CDC42 group (RAC1, CDC42, RAC2, RAC3, 118018155 [RAC1], 118004774 [CDC42], 118011345 [CDC42])
- CDC42 group -| IQGAP1
- 118007276 [ACP1]/118007329 [ACP1] -> CTNNB1 (dephosphorylation)
- PTPRM -> CTNNB1; CTNND1 (dephosphorylation)
- CDH1 --- CDH1; CTNNB1
- CSNK2A1/CSNK2A2/CSNK2B -> CTNNB1 (phosphorylation)
- RHOA -> ACTB/ACTG1
- PTPRB -> CTNNB1 (dephosphorylation)
- PTPRF -> CTNNB1 (dephosphorylation)
- PTPN1 -> CTNNB1 (dephosphorylation)
- PTPN6 -> CTNND1 (dephosphorylation)
- PTPRJ -> CTNND1 (dephosphorylation)
- CTNND1 -| RHOA
- TCF7 group (TCF7, TCF7L1, TCF7L2, LEF1) --- CTNNB1
- IGF1R -| CTNNB1 (phosphorylation)
- CTNNB1 -> CTNNB1
- CDH1 -+- CDH1; CTNNB1
- IQGAP1 -| CTNNB1
- SRC -| CTNNB1 (phosphorylation)
- YES1 -| CTNND1 (phosphorylation)
- YES1 -> FYN; FER (phosphorylation)
- FER -| CTNNB1; CTNND1 (phosphorylation)
- FYN -| CTNNB1; CTNND1 (phosphorylation)
- CTNNA2 group -+- CTNNB1; ACTB/ACTG1
- CTNNA2 group --- TJP1; 118001767 [AF6]/118001899 [AF6]
- ACTB/ACTG1 --- 118001767 [AF6]/118001899 [AF6]
- CDH5 --- CDH5
- CDH5 --- CTNNB1
- CTNNB1 --- CCM2
- CCM2 --- PDCD10; SMURF1/SMURF2
- SMURF1/SMURF2 -| RHOA (ubiquitination)
- RHOA -> ROCK1/ROCK2
- ROCK1/ROCK2 -> MYL2 group (MYL2, MYL5, MYL7, MYL9, MYL10, MYL11, 118004378 [MYL12], 118004379 [MYL12], 118024266 [MYL12]) (phosphorylation)
- MET -| CTNND1; CTNNB1 (phosphorylation)
- EGFR/ERBB2 -| CTNND1; CTNNB1 (phosphorylation)
- EGFR/ERBB2 ..> MAPK3/MAPK1
- MAPK3/MAPK1 ..> SNAI2
- FGFR1 ..> SNAI1
- TGFBR2/TGFBR1 ..> SNAI1; the complex of SMAD4 + SMAD3
- HEG1 --- KRIT1
- KRIT1 --- CCM2; RAP1A/RAP1B/118010439 [RAP1A]
- RAP1A/RAP1B/118010439 [RAP1A] --- the complex of RASIP1 + RADIL
- ARHGAP29 --- RASIP1
- ARHGAP29 -| RHOA
- RASIP1 --- the complex of RASIP1 + RADIL
- MAP3K7 -> NLK (phosphorylation)

## Genes
- NECTIN2 (117998116): nectin-2 isoform X1 [K06531]
- RASIP1 (117998231): ras-interacting protein 1 isoform X1 [K26417]
- EP300 (117998639): histone acetyltransferase p300 isoform X1 [K04498; EC 2.3.1.48]
- RAC2 (117998715): ras-related C3 botulinum toxin substrate 2 isoform X1 [K07860]
- MYL10 (117999242): myosin regulatory light chain 10 [K12756]
- RADIL (117999310): ras-associating and dilute domain-containing protein [K26418]
- ACTB (117999316): actin, cytoplasmic 1 [K05692]
- RAC1 (117999338): ras-related C3 botulinum toxin substrate 1 isoform X1 [K04392]
- SMURF1 (117999361): E3 ubiquitin-protein ligase SMURF1 isoform X1 [K04678; EC 2.3.2.26]
- MYL11 (117999604): myosin regulatory light chain 2, skeletal muscle isoform [K12758]
- MAPK3 (117999637): mitogen-activated protein kinase 3 isoform X1 [K04371; EC 2.7.11.24]
- MAPK1 (117999826): mitogen-activated protein kinase 1 isoform X1 [K04371; EC 2.7.11.24]
- MAP3K7 (118001330): mitogen-activated protein kinase kinase kinase 7 isoform X1 [K04427; EC 2.7.11.25]
- WASF1 (118001589): wiskott-Aldrich syndrome protein family member 1 [K05753]
- FYN (118001612): tyrosine-protein kinase Fyn isoform X1 [K05703; EC 2.7.10.2]
- 118001767: afadin [K05702]
- 118001899: afadin [K05702]
- CTNNB1 (118002288): catenin beta-1 [K02105]
- ACTN1 (118002543): alpha-actinin-1 isoform X1 [K05699]
- TGFBR2 (118002661): TGF-beta receptor type-2 [K04388; EC 2.7.11.30]
- SMAD3 (118003430): mothers against decapentaplegic homolog 3 isoform X1 [K23605]
- 118004378: myosin regulatory light polypeptide 9 isoform X1 [K12757]
- 118004379: myosin regulatory light chain 12B [K12757]
- PTPRM (118004463): receptor-type tyrosine-protein phosphatase mu isoform X1 [K05693; EC 3.1.3.48]
- ROCK1 (118004574): rho-associated protein kinase 1 isoform X1 [K04514; EC 2.7.11.39]
- SMAD4 (118004627): mothers against decapentaplegic homolog 4 isoform X1 [K04501]
- YES1 (118004661): tyrosine-protein kinase Yes [K05705; EC 2.7.10.2]
- 118004774: cell division control protein 42 homolog [K04393]
- INSR (118005442): insulin receptor isoform X1 [K04527; EC 2.7.10.1]
- RHOA (118005670): transforming protein RhoA [K04513]
- PDCD10 (118005985): programmed cell death protein 10 [K18269]
- HEG1 (118007003): protein HEG homolog 1 isoform X1 [K24472]
- NECTIN3 (118007122): nectin-3 isoform X1 [K06592]
- 118007276: low molecular weight phosphotyrosine protein phosphatase isoform X1 [K14394; EC 3.1.3.2, 3.1.3.48]
- 118007329: low molecular weight phosphotyrosine protein phosphatase isoform X1 [K14394; EC 3.1.3.2, 3.1.3.48]
- ROCK2 (118007595): rho-associated protein kinase 2 isoform X1 [K17388; EC 2.7.11.39]
- TCF7L1 (118007920): transcription factor 7-like 1 isoform X1 [K04490]
- CTNNA2 (118007926): catenin alpha-2 isoform X1 [K05691]
- PTPRB (118008569): receptor-type tyrosine-protein phosphatase beta isoform X1 [K05694; EC 3.1.3.48]
- RAP1B (118008596): ras-related protein Rap-1b [K07836]
- LMO7 (118009332): LIM domain only protein 7 [K06084]
- WASF3 (118009565): wiskott-Aldrich syndrome protein family member 3 isoform X1 [K06083]
- FGFR1 (118009956): fibroblast growth factor receptor 1 isoform X1 [K04362; EC 2.7.10.1]
- WAS (118010043): wiskott-Aldrich syndrome protein [K05747]
- 118010439: Ras-related protein Rap-1A [K04353]
- MYL5 (118010819): myosin light chain 5 isoform X1 [K12753]
- 118011345: cell division control protein 42 homolog [K04393]
- CSNK2A1 (118011365): casein kinase II subunit alpha isoform X1 [K03097; EC 2.7.11.1]
- MYL9 (118011444): myosin regulatory light polypeptide 9 [K12755]
- SRC (118011463): proto-oncogene tyrosine-protein kinase Src [K05704; EC 2.7.10.2]
- FARP2 (118011865): FERM, ARHGEF and pleckstrin domain-containing protein 2 isoform X1 [K06082]
- NECTIN1 (118013318): nectin-1 [K06081]
- NECTIN4 (118013998): nectin-4 [K06593]
- SNAI2 (118014803): zinc finger protein SNAI2 [K05706]
- PTPRJ (118015850): receptor-type tyrosine-protein phosphatase eta isoform X1 [K05698; EC 3.1.3.48]
- CTNND1 (118015872): catenin delta-1 isoform X1 [K05690]
- TCF7 (118016638): transcription factor 7 isoform X1 [K02620]
- CTNNA1 (118016689): catenin alpha-1 [K05691]
- FER (118017069): tyrosine-protein kinase Fer isoform X1 [K08889; EC 2.7.10.2]
- 118017833: catenin alpha-3-like [K05691]
- TGFBR1 (118017899): TGF-beta receptor type-1 isoform X1 [K04674; EC 2.7.11.30]
- 118018155: LOW QUALITY PROTEIN: ras-related C3 botulinum toxin substrate 1-like [K04392]
- MYL2 (118018471): myosin regulatory light chain 2, ventricular/cardiac muscle isoform isoform X1 [K10351]
- 118018595: catenin alpha-3-like [K05691]
- RAP1A (118019003): ras-related protein Rap-1A [K04353]
- ARHGAP29 (118019122): rho GTPase-activating protein 29 isoform X1 [K20644]
- SSX2IP (118019216): afadin- and alpha-actinin-binding protein isoform X1 [K06085]
- PTPRF (118019521): receptor-type tyrosine-protein phosphatase F isoform X1 [K05695; EC 3.1.3.48]
- WASF2 (118019818): wiskott-Aldrich syndrome protein family member 2 [K05748]
- CDC42 (118019913): cell division control protein 42 homolog isoform X1 [K04393]
- KRIT1 (118020746): krev interaction trapped protein 1 isoform X1 [K17705]
- MET (118021010): hepatocyte growth factor receptor isoform X1 [K05099; EC 2.7.10.1]
- WASL (118021039): neural Wiskott-Aldrich syndrome protein [K23612]
- CREBBP (118021774): CREB-binding protein isoform X1 [K04498; EC 2.3.1.48]
- VCL (118021799): vinculin isoform X1 [K05700]
- ACTN4 (118022694): alpha-actinin-4 isoform X1 [K05699]
- TJP1 (118022980): tight junction protein ZO-1 isoform X1 [K05701]
- IGF1R (118023006): insulin-like growth factor 1 receptor isoform X1 [K05087; EC 2.7.10.1]
- IQGAP1 (118023079): ras GTPase-activating-like protein IQGAP1 isoform X1 [K16848]
- CDH1 (118023633): cadherin-1 [K05689]
- CDH5 (118023714): cadherin-5 [K06533]
- CSNK2A2 (118023729): casein kinase II subunit alpha' [K03097; EC 2.7.11.1]
- SNAI1 (118023963): zinc finger protein SNAI1 isoform X1 [K05707]
- PTPN1 (118023969): tyrosine-protein phosphatase non-receptor type 1 isoform X1 [K05696; EC 3.1.3.48]
- SORBS1 (118024044): sorbin and SH3 domain-containing protein 1 isoform X1 [K06086]
- ACTG1 (118024176): actin, cytoplasmic 2 [K05692]
- BAIAP2 (118024184): brain-specific angiogenesis inhibitor 1-associated protein 2 isoform X1 [K05627]
- 118024266: myosin regulatory light chain 12A-like [K12757]
- SMURF2 (118024363): E3 ubiquitin-protein ligase SMURF2 isoform X1 [K04678; EC 2.3.2.26]
- RAC3 (118024428): ras-related C3 botulinum toxin substrate 3 isoform X1 [K07861]
- CCM2 (118024510): cerebral cavernous malformations 2 protein isoform X1 [K26416]
- EGFR (118024535): epidermal growth factor receptor [K04361; EC 2.7.10.1]
- MYL7 (118024560): myosin regulatory light chain 2, atrial isoform [K12754]
- ERBB2 (118024846): receptor tyrosine-protein kinase erbB-2 [K05083; EC 2.7.10.1]
- NLK (118025301): serine/threonine-protein kinase NLK [K04468; EC 2.7.11.24]
- PTPN6 (118025717): tyrosine-protein phosphatase non-receptor type 6 [K05697; EC 3.1.3.48]
- TCF7L2 (118026323): transcription factor 7-like 2 isoform X1 [K04491]
- PARD3 (118026623): partitioning defective 3 homolog isoform X1 [K04237]
- LEF1 (118027079): lymphoid enhancer-binding factor 1 isoform X1 [K04492]
- CSNK2B (118027334): casein kinase II subunit beta isoform X1 [K03115]

## Related pathways
- MAPK signaling pathway; Cytokine-cytokine receptor interaction; Wnt signaling pathway; TGF-beta signaling pathway; Tight junction; Regulation of actin cytoskeleton
